Pathway: Homologous recombination - Enterobacter pseudoroggenkampii
KEGG pathway epu03440
Organism: Enterobacter pseudoroggenkampii (Prokaryotes > Bacteria > Enterobacteria > Enterobacter)
Derived from the reference map by orthology, which does not show that the pathway is active here.
Class: Genetic Information Processing > Replication and repair

[Genes]
* recJ (QVH39_19060): single-stranded-DNA-specific exonuclease RecJ [K07462; EC 3.1.-.-]
* ssb1 (QVH39_01555): single-stranded DNA-binding protein SSB1 [K03111]
* recF (QVH39_00015): DNA replication/repair protein RecF [K03629]
* recO (QVH39_17480): DNA repair protein RecO [K03584]
* recR (QVH39_05110): recombination mediator RecR [K06187]
* recA (QVH39_18210): recombinase RecA [K03553]
* polA (QVH39_22925): DNA polymerase I [K02335; EC 2.7.7.7]
* ruvA (QVH39_14345): Holliday junction branch migration protein RuvA [K03550]
* ruvB (QVH39_14340): Holliday junction branch migration DNA helicase RuvB [K03551; EC 5.6.2.4]
* ruvC (QVH39_14350): crossover junction endodeoxyribonuclease RuvC [K01159; EC 3.1.21.10]
* recG (QVH39_00420): ATP-dependent DNA helicase RecG [K03655; EC 5.6.2.4]
* recB (QVH39_18765): exodeoxyribonuclease V subunit beta [K03582; EC 3.1.11.5]
* recC (QVH39_18775): exodeoxyribonuclease V subunit gamma [K03583; EC 3.1.11.5]
* recD (QVH39_18760): exodeoxyribonuclease V subunit alpha [K03581; EC 3.1.11.5]
* dnaE (QVH39_04050): DNA polymerase III subunit alpha [K02337; EC 2.7.7.7]
* dnaN (QVH39_00010): DNA polymerase III subunit beta [K02338; EC 2.7.7.7]
* dnaX (QVH39_05100): DNA polymerase III subunit gamma/tau [K02343; EC 2.7.7.7]
* holA (QVH39_06060): DNA polymerase III subunit delta [K02340; EC 2.7.7.7]
* holB (QVH39_08745): DNA polymerase III subunit delta' [K02341; EC 2.7.7.7]
* dnaQ (QVH39_04210): DNA polymerase III subunit epsilon [K02342; EC 2.7.7.7]
* QVH39_14260: DNA polymerase III subunit theta [K02345; EC 2.7.7.7]
* holC (QVH39_20710): DNA polymerase III subunit chi [K02339; EC 2.7.7.7]
* QVH39_03045: DNA polymerase III subunit psi [K02344; EC 2.7.7.7]
* priA (QVH39_22645): primosomal protein N' [K04066; EC 5.6.2.4]
* priB (QVH39_02145): primosomal replication protein N [K02686]
* priC (QVH39_05085): primosomal replication protein N'' [K04067]
* dnaT (QVH39_02960): primosomal protein DnaT [K02317]
